# Autophagy - other - Dendrobates tinctorius (dyeing poison frog)
KEGG pathway dtc04136
Organism: Dendrobates tinctorius (dyeing poison frog) (Eukaryotes > Animals > Amphibians > Anura)
Genes are placed on KEGG's reference pathway by orthology. The organism may not use every step.
Class: Cellular Processes > Transport and catabolism

Autophagy is a degradative pathway for the removal of cytoplasmic materials in eukaryotic cells, and is characterized by the formation of a double-membrane structure called the autophagosome, either in a housekeeping capacity or during stress and senescence. The process of autophagy could be divided into several stages: induction, vesicle nucleation, elongation and closure, and fusion and digestion. Most essential autophagic machineries are conserved throughout eukaryotes (see map04140 for animals and map04138 for fungi). This map is for other eukaryotes including plants and protists, where autophagy related genes (ATGs) play similar roles in the life cycle. However, autophagy has been relatively less studied in lower eukaryotes.

## Interactions and regulation (reference wiring, genes placed by orthology)
RPTOR binds MTOR.
MTOR binds MLST8.
The complex of RPTOR + MTOR + MLST8 inhibits the complex of ULK2 + ATG13 + ATG101 by phosphorylation.
The complex of RPTOR + MTOR + MLST8 activates IGBP1.
IGBP1 activates PPP2CB/PPP2CA/141048241 [PPP2C].
PPP2CB/PPP2CA/141048241 [PPP2C] inhibits the complex of ULK2 + ATG13 + ATG101 by dephosphorylation.
ULK2 activates ATG13.
ATG13 binds ATG101.
PIK3C3 activates 1-Phosphatidyl-D-myo-inositol by phosphorylation.
ATG10 activates ATG12.
ATG5 binds ATG12.
ATG16L1 binds the complex of ATG12 + ATG5.
The complex of ATG16L1 + ATG12 + ATG5 indirectly activates GABARAP/GABARAPL2/141051379 [GABARAP].
The complex of ATG16L1 + ATG12 + ATG5 activates ATG3.
ATG3 activates GABARAP/GABARAPL2/141051379 [GABARAP].
ATG4C group (ATG4C, ATG4A, ATG4B, ATG4D) activates GABARAP/GABARAPL2/141051379 [GABARAP].
ATG4C group inhibits the complex of GABARAP/GABARAPL2/141051379 [GABARAP] + Phosphatidylethanolamine.
ATG7 activates ATG12 and GABARAP/GABARAPL2/141051379 [GABARAP].

## Genes
PIK3C3 (141101005): phosphatidylinositol 3-kinase [K00914; EC 2.7.1.137]
PPP2CB (141048094): serine/threonine-protein phosphatase 2A catalytic subunit [K04382; EC 3.1.3.16]
141048241: serine/threonine-protein phosphatase 2A catalytic subunit [K04382; EC 3.1.3.16]
PPP2CA (141087911): serine/threonine-protein phosphatase 2A catalytic subunit [K04382; EC 3.1.3.16]
MTOR (141097689): serine/threonine-protein kinase mTOR [K07203; EC 2.7.11.1]
RPTOR (141058486): regulatory associated protein of mTOR [K07204]
MLST8 (141069573): target of rapamycin complex subunit LST8 [K08266]
ULK2 (141087722): serine/threonine-protein kinase ULK2 [K08269; EC 2.7.11.1]
ATG13 (141046897): autophagy-related protein 13 [K08331]
PIK3R4 (141084538): phosphoinositide-3-kinase, regulatory subunit 4 [K08333; EC 2.7.11.1]
BECN1 (141086348): beclin [K08334]
ATG12 (141082568): ubiquitin-like protein ATG12 [K08336]
ATG7 (141088243): ubiquitin-like modifier-activating enzyme ATG7 [K08337]
ATG5 (141089582): autophagy-related protein 5 [K08339]
141051379: GABA(A) receptor-associated protein [K08341]
GABARAP (141076768): GABA(A) receptor-associated protein [K08341]
GABARAPL2 (141097628): GABA(A) receptor-associated protein [K08341]
ATG4C (141048734): cysteine protease ATG4 [K08342; EC 3.4.22.-]
ATG4A (141050930): cysteine protease ATG4 [K08342; EC 3.4.22.-]
ATG4B (141095268): cysteine protease ATG4 [K08342; EC 3.4.22.-]
ATG4D (141099319): cysteine protease ATG4 [K08342; EC 3.4.22.-]
ATG3 (141076364): ubiquitin-like-conjugating enzyme ATG3 [K08343]
IGBP1 (141059912): immunoglobulin-binding protein 1 [K17606]
ATG10 (141096033): ubiquitin-like-conjugating enzyme ATG10 [K17888]
ATG16L1 (141095304): autophagy-related protein 16-1 [K17890]
ATG2A (141058286): autophagy-related protein 2 [K17906]
ATG2B (141091903): autophagy-related protein 2 [K17906]
ATG9A (141049247): autophagy-related protein 9 [K17907]
ATG9B (141095853): autophagy-related protein 9 [K17907]
WIPI2 (141067712): autophagy-related protein 18 [K17908]
WIPI1 (141078029): autophagy-related protein 18 [K17908]
ATG101 (141094426): autophagy-related protein 101 [K19730]
